GA12 biosynthesis

Organism: Leersia perrieri
Source: Plant Reactome R-LPE-1119557; GO: gibberellin 12 biosynthetic process (GO:0033470)

Inferred computationally, by protein orthology, from the curated rice pathway; names of forms and residue numbers follow that pathway's proteins.

Part of: Hormone signaling, transport, and metabolism

Steps in order:

Step 1. Ent-kaurene oxidase
Reaction: ent-kaur-16-ene + O2 + NADPH + H+ => H2O + NADP+ + ent-kaur-16-en-19-ol
Location: cytosol
Where:
  ent-kaur-16-ene = ent-kaurene
Next: step 2

Step 2. ent-kaur-16-en-19-ol+NADPH+H++O2->ent-kaur-16-en-19-al+NADP++H2O
Reaction: ent-kaur-16-en-19-ol + NADPH + H+ + O2 => ent-kaur-16-en-19-al + NADP+ + H2O
Location: cytosol
Next: step 3

Step 3. ent-kaur-16-en-19-al+NADPH+H++O2->ent-kaurenoate+NADP++H2O
Reaction: ent-kaur-16-en-19-al + NADPH + H+ + O2 => ent-kaurenoate + NADP+ + H2O
Location: cytosol
Catalyst: LPERR06G15600 [endoplasmic reticulum membrane], ent-kaurene oxidase activity (EC 1.14.14.86)
Where:
  ent-kaurenoate = ent-kaur-16-en-19-oic acid
Next: step 4

Step 4. Ent-kaurenoic acid oxidase
Reaction: ent-kaurenoate + O2 + NADPH + H+ => ent-7-alpha-hydroxykaurenoate + H2O + NADP+
Location: cytosol
Catalyst: LPERR06G00560, ent-kaurenoic acid monooxygenase activity (EC 1.14.14.107)
Where:
  ent-7-alpha-hydroxykaurenoate = ent-7alpha-hydroxykaur-16-en-19-oic acid
Next: step 5

Step 5. ent-7-alpha-hydroxykaurenoate+NADPH+H++O2->GA12-aldehyde+NADP++H2O
Reaction: ent-7-alpha-hydroxykaurenoate + NADPH + H+ + O2 => GA12-aldehyde + NADP+ + H2O
Location: cytosol
Catalyst: LPERR06G00560, obsolete ent-7-alpha-hydroxykaurenoate oxidase activity
Where:
  GA12-aldehyde = gibberellin A12 aldehyde
Next: step 6

Step 6. GA12-aldehyde+NADPH+O2->GA12+NADP++H2O
Reaction: GA12-aldehyde + NADPH + H+ + O2 => GA12 + NADP+ + H2O
Location: cytosol
Catalyst: LPERR06G00560, obsolete gibberellin 12-aldehyde oxidase activity
Where:
  GA12 = gibberellin A12

Genes (2): LPERR06G00560, LPERR06G15600